# Protein biosynthesis > ribosome biogenesis > small ribosomal subunit (SSU) > SSU processome > pre-40S ribosomal subunit nuclear assembly > UtpB module > assembly factor (UTP12)

Organism: Zea mays
Source: MapMan bin assignment (MapMan store resource 537)

Genes assigned to this bin (1):
- LOC100501489 (uncharacterized LOC100501489)

Identifier: 17.1.3.2.1.3.3
Parent bin: Protein biosynthesis > ribosome biogenesis > small ribosomal subunit (SSU) > SSU processome > pre-40S ribosomal subunit nuclear assembly > UtpB module
